GMP biosynthesis in Anas zonorhyncha

Class: Purine metabolism. Proteins placed by automatic annotation (unreviewed entries).

Sub-pathway: GMP from XMP (L-Gln route)
Step 1 of 1: GMP synthase (glutamine-hydrolyzing) (EC 6.3.5.2). Genes: ENSAZOG00000018199.1 (A0A8C0A053)
  XMP + L-glutamine + ATP + H2O = GMP + L-glutamate + AMP + diphosphate + 2 H(+) [RHEA:11680]

Not placed at a step:
Other members. Genes: ENSAZOG00000018199.1 (A0A8B9VSR6)
